Methylamine degradation in Antrihabitans cavernicola

Class: One-carbon metabolism. Proteins placed by automatic annotation (unreviewed entries).

Other members. Genes: FOY51_05910 (A0A5A7SFW9)
